One carbon pool by folate - Echinicola soli
KEGG pathway echi00670
Organism: Echinicola soli (Prokaryotes > Bacteria > Bacteroidota > Echinicola)
Projected from a reference pathway through KEGG orthologs, so not all of it need apply to this organism.
Only part of this genome's gene assignments is listed here.
Class: Metabolism > Metabolism of cofactors and vitamins

## Cysteine biosynthesis, homocysteine + serine => cysteine (module M00338, complete in this genome)
1) L-Serine + L-Homocysteine => L-Cystathionine. L-Serine + L-Homocysteine <=> L-Cystathionine + H2O (R01290, EC 4.2.1.22). Catalysed by cystathionine beta-synthase: FKX85_21240.
2) L-Cystathionine => L-Cysteine. L-Cystathionine + H2O <=> L-Cysteine + Ammonia + 2-Oxobutanoate (R01001, EC 4.4.1.1). Catalysed by cystathionine gamma-lyase: FKX85_09890.

## Methionine degradation (module M00035, partly present)
1) L-Methionine => S-Adenosyl-L-methionine. Orthophosphate + Diphosphate + S-Adenosyl-L-methionine <=> ATP + L-Methionine + H2O (R00177, EC 2.5.1.6). Catalysed by S-adenosylmethionine synthetase: FKX85_03120.
2) S-Adenosyl-L-methionine => S-Adenosyl-L-homocysteine. Reaction R04858.
3) S-Adenosyl-L-homocysteine => L-Homocysteine. S-Adenosyl-L-homocysteine + H2O <=> Adenosine + L-Homocysteine (R00192, EC 3.13.2.1). Catalysed by adenosylhomocysteinase: FKX85_11575.
4) L-Serine + L-Homocysteine => L-Cystathionine. Reaction R01290 (FKX85_21240), as in step 1 of module M00338.

## C1-unit interconversion, prokaryotes (module M00140, partly present)
1) Tetrahydrofolate <=> 5,10-Methylenetetrahydrofolate. 5,10-Methylenetetrahydrofolate + Glycine + H2O <=> Tetrahydrofolate + L-Serine (R00945, EC 2.1.2.1). Catalysed by glycine hydroxymethyltransferase: FKX85_04450.
2) 5,10-Methylenetetrahydrofolate <=> 5,10-Methenyltetrahydrofolate. 5,10-Methylenetetrahydrofolate + NADP+ <=> 5,10-Methenyltetrahydrofolate + NADPH (R01220, EC 1.5.1.5). Catalysed by methylenetetrahydrofolate dehydrogenase (NADP+) / methenyltetrahydrofolate cyclohydrolase: FKX85_21175.
3) 5,10-Methenyltetrahydrofolate <=> 10-Formyltetrahydrofolate. 5,10-Methenyltetrahydrofolate + H2O <=> 10-Formyltetrahydrofolate + H+ (R01655, EC 3.5.4.9). Catalysed by methylenetetrahydrofolate dehydrogenase (NADP+) / methenyltetrahydrofolate cyclohydrolase: FKX85_21175.
4) 10-Formyltetrahydrofolate <=> Tetrahydrofolate. Reaction R00943.

## Further reactions
5-Methyltetrahydrofolate <=> Tetrahydrofolate. 5-Methyltetrahydrofolate + L-Homocysteine <=> Tetrahydrofolate + L-Methionine (R00946, EC 2.1.1.13). Catalysed by 5-methyltetrahydrofolate--homocysteine methyltransferase: FKX85_15170, metH (FKX85_15175).
Tetrahydrofolate <=> 5,10-Methylenetetrahydrofolate. [Protein]-S8-aminomethyldihydrolipoyllysine + Tetrahydrofolate <=> Dihydrolipoylprotein + 5,10-Methylenetetrahydrofolate + Ammonia (R04125, EC 2.1.2.10). Catalysed by glycine cleavage system T protein (aminomethyltransferase): gcvT (FKX85_00445).
5,10-Methylenetetrahydrofolate <=> Dihydrofolate. dUMP + 5,10-Methylenetetrahydrofolate <=> Dihydrofolate + dTMP (R02101, EC 2.1.1.45). Catalysed by thymidylate synthase: FKX85_13430.
Dihydrofolate <=> Tetrahydrofolate. Tetrahydrofolate + NAD+ <=> Dihydrofolate + NADH + H+ (R00936, EC 1.5.1.3). Catalysed by dihydrofolate reductase: FKX85_11675.
Dihydrofolate <=> Tetrahydrofolate. Tetrahydrofolate + NADP+ <=> Dihydrofolate + NADPH + H+ (R00939, EC 1.5.1.3). Catalysed by dihydrofolate reductase: FKX85_11675.
5,10-Methylenetetrahydrofolate => 5-Methyltetrahydrofolate. 5-Methyltetrahydrofolate + NAD+ <=> 5,10-Methylenetetrahydrofolate + NADH + H+ (R07168, EC 1.5.1.54). Catalysed by methylenetetrahydrofolate reductase (NADH): metF (FKX85_15180).
5,10-Methenyltetrahydrofolate => Folinic acid. Folinic acid <=> 5,10-Methenyltetrahydrofolate + H2O (R02300, EC 2.1.2.10). Catalysed by glycine cleavage system T protein (aminomethyltransferase): gcvT.
Folinic acid => 5,10-Methenyltetrahydrofolate. ATP + Folinic acid + H+ <=> ADP + Orthophosphate + 5,10-Methenyltetrahydrofolate (R02301, EC 6.3.3.2). Catalysed by 5-formyltetrahydrofolate cyclo-ligase: FKX85_07210.
5,10-Methenyltetrahydrofolate => Tetrahydrofolate. 5'-Phosphoribosylglycinamide + 5,10-Methenyltetrahydrofolate + H2O <=> 5'-Phosphoribosyl-N-formylglycinamide + Tetrahydrofolate (R04326, EC 2.1.2.2). Catalysed by phosphoribosylglycinamide formyltransferase 1: purN (FKX85_07030).
10-Formyltetrahydrofolate => Tetrahydrofolate. 10-Formyltetrahydrofolate + H2O <=> Formate + Tetrahydrofolate (R00944, EC 3.5.1.10). Catalysed by formyltetrahydrofolate deformylase: purU (FKX85_07355).
10-Formyltetrahydrofolate <=> Tetrahydrofolate. 10-Formyltetrahydrofolate + 5'-Phosphoribosylglycinamide <=> Tetrahydrofolate + 5'-Phosphoribosyl-N-formylglycinamide (R04325, EC 2.1.2.2). Catalysed by phosphoribosylglycinamide formyltransferase 1: purN.
10-Formyltetrahydrofolate <=> Tetrahydrofolate. 10-Formyltetrahydrofolate + 1-(5'-Phosphoribosyl)-5-amino-4-imidazolecarboxamide <=> Tetrahydrofolate + 1-(5'-Phosphoribosyl)-5-formamido-4-imidazolecarboxamide (R04560, EC 2.1.2.3). Catalysed by phosphoribosylaminoimidazolecarboxamide formyltransferase / IMP cyclohydrolase: purH (FKX85_07025).
Folate => Tetrahydrofolate. Tetrahydrofolate + 2 NAD+ <=> Folate + 2 NADH + 2 H+ (R00937, EC 1.5.1.3). Catalysed by dihydrofolate reductase: FKX85_11675.
Folate => Tetrahydrofolate. Tetrahydrofolate + 2 NADP+ <=> Folate + 2 NADPH + 2 H+ (R00940, EC 1.5.1.3). Catalysed by dihydrofolate reductase: FKX85_11675.
Folate <=> Dihydrofolate. Dihydrofolate + NAD+ <=> Folate + NADH + H+ (R02235, EC 1.5.1.3). Catalysed by dihydrofolate reductase: FKX85_11675.
Folate <=> Dihydrofolate. Dihydrofolate + NADP+ <=> Folate + NADPH + H+ (R02236, EC 1.5.1.3). Catalysed by dihydrofolate reductase: FKX85_11675.

## Other genes on the map
gcvP (FKX85_03360): aminomethyl-transferring glycine dehydrogenase [K00281; EC 1.4.4.2]
lpdA (FKX85_03480): dihydrolipoyl dehydrogenase [K00382; EC 1.8.1.4]
lpdA (FKX85_21025): dihydrolipoyl dehydrogenase [K00382; EC 1.8.1.4]
gcvH (FKX85_19155): glycine cleavage system protein GcvH [K02437]

## Modules complete in this genome
Tetrahydrofolate biosynthesis, GTP => THF (M00126)
Cysteine biosynthesis, homocysteine + serine => cysteine (M00338)
Glycine cleavage system (M00621)
